KDO(2)-lipid A biosynthesis in Mesorhizobium plurifarium

Class: Glycolipid biosynthesis. Proteins placed by automatic annotation (unreviewed entries).

Other members. Genes: acpP (MPL3356_390021, A0A090EXC4), acpXL (MPL3356_60156, A0A090GEH6)
